Organism: Actinomycetospora corticicola. Proteins placed by automatic annotation (unreviewed entries).

Sub-pathway: XMP from IMP
Step 1 of 1: IMP dehydrogenase (EC 1.1.1.205). Genes: guaB (BJ983_003769, A0A7Y9DYQ4)
  IMP + NAD(+) + H2O = XMP + NADH + H(+) [RHEA:11708]

Pathway: XMP biosynthesis via de novo pathway (purine metabolism) in Actinomycetospora corticicola.
